Amino sugar and nucleotide sugar metabolism in Cryptosporidium parvum (strain Iowa II)
Subsystem of Path2Models BMID000000141179, a genome-scale metabolic model of Cryptosporidium parvum (strain Iowa II). It holds 29 reactions and 25 genes.
The model assigns no subsystems; reactions are grouped by the KEGG pathway of their KEGG reaction, so a group may be only a fragment of its pathway. Arrows are two-way because the pipeline did not curate directions.

reaction | equation | compartment | EC | gene rule | PMID
UDP-glucose 4-epimerase | UDP-D-glucose(2-) <=> UDP-alpha-D-galactose | intracellular | 5.1.3.2 | cgd4_2600 or MetaCyc_CGD4_2600_MONOMER | -
UDP-glucose:alpha-D-galactose-1-phosphate uridylyltransferase | alpha-D-galactose 1-phosphate(2-) + UDP-D-glucose(2-) <=> alpha-D-glucose 1-phosphate(2-) + UDP-alpha-D-galactose | intracellular | 2.7.7.12 | - | -
alpha-D-Glucose 1-phosphate 1,6-phosphomutase | alpha-D-glucose 6-phosphate(2-) <=> alpha-D-glucose 1-phosphate(2-) | intracellular | 5.4.2.10, 5.4.2.2, 5.4.2.5, 5.4.2.6, 5.4.2.8 | cgd2_3260 or cgd2_3270 or MetaCyc_CGD2_3260_MONOMER or MetaCyc_CGD2_3270_MONOMER | -
UTP:alpha-D-glucose-1-phosphate uridylyltransferase | H(+) + diphosphate(3-) + UDP-D-glucose(2-) <=> H(+) + UTP (3-) + alpha-D-glucose 1-phosphate(2-) | intracellular | 2.7.7.9 | - | -
ATP:alpha-D-glucose-1-phosphate adenylyltransferase | H(+) + ATP + alpha-D-glucose 1-phosphate(2-) <=> diphosphate(3-) + ADP-D-glucose | intracellular | 2.7.7.27 | MetaCyc_CGD2_1770_MONOMER | -
GTP:alpha-D-mannose-1-phosphate guanylyltransferase | H(+) + GTP + alpha-D-mannose 1-phosphate(2-) <=> diphosphate(3-) + GDP-alpha-D-mannose | intracellular | 2.7.7.13 | cgd2_1770 or MetaCyc_CGD2_1770_MONOMER | -
GDP:D-mannose-1-phosphate guanylyltransferase | H(+) + GDP-alpha-D-mannose + phosphate <=> H(+) + GDP(2-) + alpha-D-mannose 1-phosphate(2-) | intracellular | 2.7.7.22 | cgd2_1770 | -
D-mannose 6-phosphate 1,6-phosphomutase | alpha-D-mannose 1-phosphate(2-) <=> D-mannopyranose 6-phosphate(2-) | intracellular | 5.4.2.8 | cgd4_960 or MetaCyc_CGD4_960_MONOMER | -
ATP:D-mannose 6-phosphotransferase | H(+) + D-mannopyranose 6-phosphate(2-) + ADP <=> D-mannopyranose + ATP | intracellular | 2.7.1.1, 2.7.1.7 | cgd6_3800 | -
Protein-N(pai)-phosphohistidine:sugar N(pai)-phosphotransferase | 2 H(+) + D-mannopyranose 6-phosphate(2-) + Protein histidine <=> D-mannopyranose + Protein N(pi)-phospho-L-histidine | intracellular | 2.7.1.69 | cgd6_3800 | -
D-mannose-6-phosphate aldose-ketose-isomerase | beta-D-fructofuranose 6-phosphate(2-) <=> D-mannopyranose 6-phosphate(2-) | intracellular | 5.3.1.8 | cgd8_1920 or MetaCyc_CGD8_1920_MONOMER | -
R07672 | GDP-alpha-D-mannose <=> GDP-L-gulose | intracellular | 5.1.3.-, 5.1.3.18 | MetaCyc_CGD2_1900_MONOMER | -
GDP-mannose 4,6-hydro-lyase (GDP-4-dehydro-6-deoxy-D-mannose-forming) | H2O + GDP-4-dehydro-6-deoxy-alpha-D-mannose(2-) <=> GDP-alpha-D-mannose | intracellular | 4.2.1.47 | - | -
UTP:N-acetyl-alpha-D-glucosamine-1-phosphate uridylyltransferase | H(+) + diphosphate(3-) + UDP-N-acetyl-alpha-D-glucosamine(2-) <=> H(+) + UTP (3-) + N-acetyl-alpha-D-glucosamine 1-phosphate(2-) | intracellular | 2.7.7.23 | cgd4_810 or MetaCyc_CGD4_810_MONOMER | -
N-Acetyl-D-glucosamine 1-phosphate 1,6-phosphomutase | N-acetyl-D-glucosamine 6-phosphate <=> N-acetyl-alpha-D-glucosamine 1-phosphate(2-) | intracellular | 5.4.2.3 | cgd4_3310 or MetaCyc_CGD4_3310_MONOMER | -
Acetyl-CoA:D-glucosamine-1-phosphate N-acetyltransferase | H(+) + CoA + N-acetyl-alpha-D-glucosamine 1-phosphate(2-) <=> acetyl-CoA(4-) + alpha-D-glucosamine 1-phosphate(1-) | intracellular | 2.3.1.157 | - | -
acetyl-CoA:D-glucosamine-6-phosphate N-acetyltransferase | H(+) + CoA + N-acetyl-D-glucosamine 6-phosphate <=> acetyl-CoA(4-) + 2-ammonio-2-deoxy-D-glucopyranose 6-phosphate(1-) | intracellular | 2.3.1.4 | - | -
L-glutamine:D-fructose-6-phosphate isomerase (deaminating) | L-glutamine zwitterion + beta-D-fructofuranose 6-phosphate(2-) <=> 2-ammonio-2-deoxy-D-glucopyranose 6-phosphate(1-) + L-glutamate | intracellular | 2.6.1.16 | cgd1_3730 or MetaCyc_CGD1_3730_MONOMER | -
ATP:D-glucosamine 6-phosphotransferase | H(+) + 2-ammonio-2-deoxy-D-glucopyranose 6-phosphate(1-) + ADP <=> ATP + 2-ammonio-2-deoxy-D-glucopyranose | intracellular | 2.7.1.1, 2.7.1.59, 2.7.1.8 | cgd6_3800 | -
D-glucosamine-6-phosphate aminohydrolase (ketol isomerizing) | H2O + 2-ammonio-2-deoxy-D-glucopyranose 6-phosphate(1-) <=> NH4(+) + beta-D-fructofuranose 6-phosphate(2-) | intracellular | 3.5.99.6 | cgd1_3730 | -
alpha-D-Glucose 6-phosphate ketol-isomerase | beta-D-fructofuranose 6-phosphate(2-) <=> alpha-D-glucose 6-phosphate(2-) | intracellular | 5.3.1.9 | cgd2_3200 or MetaCyc_CGD2_3200_MONOMER | -
ATP:alpha-D-glucose 6-phosphotransferase | H(+) + alpha-D-glucose 6-phosphate(2-) + ADP <=> ATP + alpha-D-glucose | intracellular | 2.7.1.1, 2.7.1.2 | cgd6_3800 or MetaCyc_CGD6_3800_MONOMER | -
Polyphosphate:D-glucose 6-phosphotransferase | an oligophosphate + alpha-D-glucose <=> an oligophosphate + alpha-D-glucose 6-phosphate(2-) | intracellular | 2.7.1.63 | cgd6_3800 | -
ATP:D-fructose 6-phosphotransferase | H(+) + ADP + beta-D-fructofuranose 6-phosphate(2-) <=> beta-D-fructofuranose + ATP | intracellular | 2.7.1.1, 2.7.1.4 | cgd6_3800 | -
UDP-glucose:NAD+ 6-oxidoreductase | H2O + UDP-D-glucose(2-) + 2 NAD(+) <=> 3 H(+) + 2 NADH(2-) + UDP-alpha-D-glucuronate(3-) | intracellular | 1.1.1.22 | cgd8_920 or MetaCyc_CGD8_920_MONOMER | -
UDP-D-glucuronate carboxy-lyase (UDP-D-xylose-forming) | H(+) + UDP-alpha-D-glucuronate(3-) <=> CO(2) + UDP-alpha-D-xylose | intracellular | 4.1.1.35 | MetaCyc_CGD2_1900_MONOMER | -
N-Acetyl-D-glucosamine 6-phosphate 2-epimerase | N-acetyl-D-glucosamine 6-phosphate <=> N-acetyl-D-mannosamine-6-phosphate | intracellular | 5.1.3.9 | - | -
ATP:N-acyl-D-mannosamine 6-phosphotransferase | H(+) + N-acetyl-D-mannosamine-6-phosphate + ADP <=> ATP + N-acetyl-alpha-D-mannosamine | intracellular | 2.7.1.59, 2.7.1.60 | - | -
GDP-L-fucose:NADP+ 4-oxidoreductase (3,5-epimerizing) | H(+) + GDP-4-dehydro-6-deoxy-alpha-D-mannose(2-) + NADPH <=> GDP-beta-L-fucose(2-) + NADP(+) | intracellular | 1.1.1.271 | - | -

Genes: cgd2_3200, MetaCyc_CGD2_3200_MONOMER, cgd2_3260, cgd2_3270, MetaCyc_CGD2_3260_MONOMER, MetaCyc_CGD2_3270_MONOMER, cgd6_3800, MetaCyc_CGD6_3800_MONOMER, cgd8_1920, MetaCyc_CGD8_1920_MONOMER, cgd4_960, MetaCyc_CGD4_960_MONOMER, cgd2_1770, MetaCyc_CGD2_1770_MONOMER, cgd4_2600, MetaCyc_CGD4_2600_MONOMER, cgd1_3730, MetaCyc_CGD1_3730_MONOMER, cgd8_920, MetaCyc_CGD8_920_MONOMER, cgd4_3310, MetaCyc_CGD4_3310_MONOMER, cgd4_810, MetaCyc_CGD4_810_MONOMER, MetaCyc_CGD2_1900_MONOMER